Gluconeogenesis in Bifidobacterium bombi DSM 19703

Class: Carbohydrate biosynthesis. Proteins placed by automatic annotation (unreviewed entries).

Member: glucose-6-phosphate isomerase (EC 5.3.1.9). Genes: pgi (BBOMB_0851, A0A080N4K9)
  alpha-D-glucose 6-phosphate = beta-D-fructose 6-phosphate [RHEA:11816]
Member: triose-phosphate isomerase (EC 5.3.1.1). Genes: tpiA (BBOMB_0275, A0A080N409)
  D-glyceraldehyde 3-phosphate = dihydroxyacetone phosphate [RHEA:18585]
